Organism: Microvirga aerophila. Proteins placed by automatic annotation (unreviewed entries).

Member: 6-carboxytetrahydropterin synthase (EC 4.1.2.50). Genes: MAE02_03070 (A0A512BKX0), MAE02_07260 (A0A512BM41), ptpS (MAE02_26760, A0A512BSK7)
  7,8-dihydroneopterin 3'-triphosphate + H2O = 6-carboxy-5,6,7,8-tetrahydropterin + triphosphate + acetaldehyde + 2 H(+) [RHEA:27966]
Member: 7-carboxy-7-deazaguanine synthase (EC 4.3.99.3). Genes: queE (MAE02_03060, A0A512BKX8)
  6-carboxy-5,6,7,8-tetrahydropterin + H(+) = 7-carboxy-7-carbaguanine + NH4(+) [RHEA:27974]

Pathway: 7-cyano-7-deazaguanine biosynthesis (purine metabolism) in Microvirga aerophila.
